Pyruvate oxidation in Chelativorans AA-79

Genome GCF_029457495.1 (Alphaproteobacteria); 4 of 10 orthologous groups present.

- AcoB, Pyruvate/2-oxoglutarate/acetoin dehydrogenase complex, dehydrogenase (E1) component, beta subunit (COG0022; EC 1.2.4.1): PVE73_RS07685 (WP_277366372.1, 323 aa), PVE73_RS13515 (WP_277362750.1, 465 aa), PVE73_RS21595 (WP_277364215.1, 684 aa)
  N(6)-[(R)-lipoyl]-L-lysyl-[protein] + pyruvate + H(+) = N(6)-[(R)-S(8)-acetyldihydrolipoyl]-L-lysyl-[protein] + CO2
- AceF, Pyruvate/2-oxoglutarate dehydrogenase complex, dihydrolipoamide acyltransferase (E2) component (COG0508; EC 2.3.1.12): PVE73_RS02730 (WP_277365472.1, 429 aa), PVE73_RS13520 (WP_277362751.1, 456 aa)
  N(6)-[(R)-dihydrolipoyl]-L-lysyl-[protein] + acetyl-CoA = N(6)-[(R)-S(8)-acetyldihydrolipoyl]-L-lysyl-[protein] + CoA
- PorG, Pyruvate:ferredoxin oxidoreductase or related 2-oxoacid:ferredoxin oxidoreductase, gamma subunit (COG1014; EC 1.2.7.1): PVE73_RS04275 (WP_277367345.1, 1158 aa)
  2 oxidized [2Fe-2S]-[ferredoxin] + pyruvate + CoA = 2 reduced [2Fe-2S]-[ferredoxin] + acetyl-CoA + CO2 + H(+)
- AcoA, TPP-dependent pyruvate or acetoin dehydrogenase subunit alpha (COG1071; EC 1.2.4.1): PVE73_RS07690 (WP_277366373.1, 405 aa), PVE73_RS13510 (WP_277362749.1, 364 aa), PVE73_RS21595 (WP_277364215.1, 684 aa)
  N(6)-[(R)-lipoyl]-L-lysyl-[protein] + pyruvate + H(+) = N(6)-[(R)-S(8)-acetyldihydrolipoyl]-L-lysyl-[protein] + CO2
Not found in this genome: PorA (COG0674), PorB (COG1013), PorD (COG1144), PflD (COG1882), AceE (COG2609), PDC1 (COG3961)
